# Chromatin organisation > nucleosome remodeling > other chromatin remodeling activities > SSO1653-like group > chromatin remodeling factor (ERCC6)

Organism: Arabidopsis thaliana
Source: MapMan bin assignment (PLAZA 5.0)

Genes assigned to this bin (3):
- CHR24 (chromatin remodeling 24)
- CHR8 (chromatin remodeling 8)
- SWI2 (switch 2)

Identifier: 12.4.8.2.3
Parent bin: Chromatin organisation > nucleosome remodeling > other chromatin remodeling activities > SSO1653-like group
